A KEGG organism pathway
Organism: Prevotella dentalis (Prokaryotes > Bacteria > Bacteroidota > Prevotella)
The steps and any description are KEGG's general ones. This genome's genes are matched to them by orthology.

[Reaction sequence 1]
(1) Chorismate => Anthranilate. Chorismate + Ammonia <=> Anthranilate + Pyruvate + H2O (R00985, EC 4.1.3.27). Catalysed by anthranilate synthase component I: Prede_2062; anthranilate synthase component II: Prede_2061. Alternatively: Chorismate + L-Glutamine <=> Anthranilate + Pyruvate + L-Glutamate (R00986, EC 4.1.3.27). Catalysed by anthranilate synthase component I: Prede_2062; anthranilate synthase component II: Prede_2061.
(2) Anthranilate <=> N-(5-Phospho-D-ribosyl)anthranilate. N-(5-Phospho-D-ribosyl)anthranilate + Diphosphate <=> Anthranilate + 5-Phospho-alpha-D-ribose 1-diphosphate (R01073, EC 2.4.2.18). Catalysed by anthranilate phosphoribosyltransferase: Prede_2067.
(3) N-(5-Phospho-D-ribosyl)anthranilate <=> 1-(2-Carboxyphenylamino)-1-deoxy-D-ribulose 5-phosphate (R03509, EC 5.3.1.24). Catalysed by phosphoribosylanthranilate isomerase: Prede_2065.
(4) 1-(2-Carboxyphenylamino)-1-deoxy-D-ribulose 5-phosphate <=> Indoleglycerol phosphate. 1-(2-Carboxyphenylamino)-1-deoxy-D-ribulose 5-phosphate <=> Indoleglycerol phosphate + CO2 + H2O (R03508, EC 4.1.1.48). Catalysed by indole-3-glycerol phosphate synthase: Prede_2066.
(5) Indoleglycerol phosphate <=> L-Tryptophan. L-Serine + Indoleglycerol phosphate <=> L-Tryptophan + D-Glyceraldehyde 3-phosphate + H2O (R02722, EC 4.2.1.20). Catalysed by tryptophan synthase alpha chain: Prede_2064; tryptophan synthase beta chain: Prede_2063; tryptophan synthase beta chain: Prede_0429.

[Reaction sequence 2 (genes listed for only part of it)]
(1) Phosphoenolpyruvate + D-Erythrose 4-phosphate => 2-Dehydro-3-deoxy-D-arabino-heptonate 7-phosphate. Reaction R01826. No gene is listed for this step.
(2) 2-Dehydro-3-deoxy-D-arabino-heptonate 7-phosphate => 3-Dehydroquinate. 2-Dehydro-3-deoxy-D-arabino-heptonate 7-phosphate <=> 3-Dehydroquinate + Orthophosphate (R03083, EC 4.2.3.4). Catalysed by 3-dehydroquinate synthase: Prede_1593.
(3) 3-Dehydroquinate <=> 3-Dehydroshikimate. 3-Dehydroquinate <=> 3-Dehydroshikimate + H2O (R03084, EC 4.2.1.10). Catalysed by 3-dehydroquinate dehydratase II: Prede_1333.
(4) 3-Dehydroshikimate <=> Shikimate. Reaction R02413. No gene is listed for this step.
(5) Shikimate => Shikimate 3-phosphate. ATP + Shikimate <=> ADP + Shikimate 3-phosphate (R02412, EC 2.7.1.71). Catalysed by shikimate kinase: Prede_0027.
(6) Shikimate 3-phosphate <=> 5-O-(1-Carboxyvinyl)-3-phosphoshikimate. Phosphoenolpyruvate + Shikimate 3-phosphate <=> Orthophosphate + 5-O-(1-Carboxyvinyl)-3-phosphoshikimate (R03460, EC 2.5.1.19). Catalysed by 3-phosphoshikimate 1-carboxyvinyltransferase: Prede_0378.
(7) 5-O-(1-Carboxyvinyl)-3-phosphoshikimate => Chorismate. 5-O-(1-Carboxyvinyl)-3-phosphoshikimate <=> Chorismate + Orthophosphate (R01714, EC 4.2.3.5). Catalysed by chorismate synthase: Prede_0861.

[Reaction sequence 3]
(1) Chorismate <=> Prephenate (R01715, EC 5.4.99.5). Catalysed by chorismate mutase: Prede_0823.
(2) Prephenate => Phenylpyruvate. Prephenate <=> Phenylpyruvate + H2O + CO2 (R01373, EC 4.2.1.51). Catalysed by prephenate dehydratase: Prede_0825.
(3) Phenylpyruvate <=> L-Phenylalanine. L-Phenylalanine + 2-Oxoglutarate <=> Phenylpyruvate + L-Glutamate (R00694, EC 2.6.1.1, 2.6.1.9). Catalysed by aspartate aminotransferase: Prede_0536, Prede_0298; histidinol-phosphate aminotransferase: Prede_0674.

[Further reactions]
3-(4-Hydroxyphenyl)pyruvate <=> L-Tyrosine. L-Tyrosine + 2-Oxoglutarate <=> 3-(4-Hydroxyphenyl)pyruvate + L-Glutamate (R00734, EC 2.6.1.1, 2.6.1.9). Catalysed by aspartate aminotransferase: Prede_0536, Prede_0298; histidinol-phosphate aminotransferase: Prede_0674.
L-Arogenate => L-Phenylalanine. L-Arogenate <=> L-Phenylalanine + H2O + CO2 (R00691, EC 4.2.1.51). Catalysed by prephenate dehydratase: Prede_0825.
Indoleglycerol phosphate <=> Indole. Indoleglycerol phosphate <=> Indole + D-Glyceraldehyde 3-phosphate (R02340, EC 4.2.1.20). Catalysed by tryptophan synthase alpha chain: Prede_2064; tryptophan synthase beta chain: Prede_2063; tryptophan synthase beta chain: Prede_0429.
Indole => L-Tryptophan. L-Serine + Indole <=> L-Tryptophan + H2O (R00674, EC 4.2.1.20). Catalysed by tryptophan synthase alpha chain: Prede_2064; tryptophan synthase beta chain: Prede_2063; tryptophan synthase beta chain: Prede_0429.

The pathway described above: Phenylalanine, tyrosine and tryptophan biosynthesis - Prevotella dentalis
KEGG pathway pdt00400
Class: Metabolism > Amino acid metabolism

[Modules complete in this genome]
Tryptophan biosynthesis, chorismate => tryptophan (M00023)
